Glycolate biosynthesis in Rugosibacter aromaticivorans

Class: Organic acid metabolism. Proteins placed by automatic annotation (unreviewed entries).

Sub-pathway: glycolate from 2-phosphoglycolate
Step 1 of 1: phosphoglycolate phosphatase (EC 3.1.3.18). Genes: PG1C_10360 (A0A0C5JMY1)
  2-phosphoglycolate + H2O = glycolate + phosphate [RHEA:14369]
